Organism: Shewanella polaris. Proteins placed by automatic annotation (unreviewed entries).

Sub-pathway: agmatine from L-arginine
Step 1 of 1: arginine decarboxylase (EC 4.1.1.19). Genes: speA (FH971_08380, A0A4Y5YDW7)
  L-arginine + H(+) = agmatine + CO2 [RHEA:17641]

Pathway: agmatine biosynthesis (amine and polyamine biosynthesis) in Shewanella polaris.
